Glycogen biosynthesis in Enterococcus saccharolyticus subsp. saccharolyticus ATCC 43076

Class: Glycan biosynthesis. Proteins placed by automatic annotation (unreviewed entries).

Member: glucose-1-phosphate adenylyltransferase (EC 2.7.7.27). Genes: glgC (OMQ_00996, S0NHY4)
  alpha-D-glucose 1-phosphate + ATP + H(+) = ADP-alpha-D-glucose + diphosphate [RHEA:12120]
Member: starch synthase (EC 2.4.1.21). Genes: glgA (OMQ_00998, S0JRX2)
  [(1->4)-alpha-D-glucosyl](n) + ADP-alpha-D-glucose = [(1->4)-alpha-D-glucosyl](n+1) + ADP + H(+) [RHEA:18189]
Other members. Genes: glgB (OMQ_00995, S0NWJ1)
